Organism: Aliikangiella marina. Proteins placed by automatic annotation (unreviewed entries).

Sub-pathway: acetoacetate from (S)-3-hydroxy-3-methylglutaryl-CoA
Step 1 of 1: hydroxymethylglutaryl-CoA lyase (EC 4.1.3.4). Genes: FLL45_06095 (A0A545TJW0)
  (3S)-3-hydroxy-3-methylglutaryl-CoA = acetoacetate + acetyl-CoA [RHEA:24404]

Pathway: (S)-3-hydroxy-3-methylglutaryl-CoA degradation (metabolic intermediate metabolism) in Aliikangiella marina.
